Organism: Elaeis guineensis
Source: OilpalmCyc enzyme list, placed on PMN pathways by enzyme name (computationally predicted pathway/genome database)

Steps:
1. 2 ATP + L-glutamine + hydrogen carbonate + H2O => L-glutamate + carbamoyl phosphate + 2 ADP + phosphate + 2 H+ (EC 6.3.5.5)
   enzyme: carbamoyl phosphate synthetase, encoded by p5.00_sc00017_p0251, p5.00_sc00018_p0160, p5.00_sc00018_p0161
2. L-aspartate + carbamoyl phosphate => H+ + N-carbamoyl-L-aspartate + phosphate (EC 2.1.3.2)
   enzyme: aspartate carbamoyltransferase, encoded by p5.00_sc00020_p0059, p5.00_sc00042_p0058
3. H+ + N-carbamoyl-L-aspartate => (S)-dihydroorotate + H2O (EC 3.5.2.3)
   enzyme: dihydroorotase, encoded by p5.00_sc00059_p0077, p5.00_sc00310_p0002
4. an electron-transfer quinone + (S)-dihydroorotate [in] => an electron-transfer quinol + orotate [in] (EC 1.3.5.2; location: inner membrane (sensu Gram-negative Bacteria))
   enzyme: dihydroorotate dehydrogenase, encoded by p5.00_sc00103_p0080, p5.00_sc00017_p0097
5. 5-phospho-α-D-ribose 1-diphosphate + orotate => orotidine 5'-phosphate + diphosphate (EC 2.4.2.10)
   enzyme: orotate phosphoribosyltransferase, encoded by p5.00_sc00315_p0001, p5.00_sc00032_p0066
6. orotidine 5'-phosphate + H+ => UMP + CO2 (EC 4.1.1.23)
   enzyme: orotidine-5'-phosphate decarboxylase, encoded by p5.00_sc00315_p0001, p5.00_sc00032_p0066
7. ATP + UMP => ADP + UDP (EC 2.7.4.22, 2.7.4.14)
   enzyme: UMP kinase, encoded by p5.00_sc00122_p0007, p5.00_sc00012_p0012, p5.00_sc00012_p0120, p5.00_sc00013_p0125, p5.00_sc00013_p0126, p5.00_sc00026_p0029, p5.00_sc00508_p0009, p5.00_sc00100_p0044, p5.00_sc00100_p0045
8. ATP + UDP => ADP + UTP (EC 2.7.4.6)
   no enzyme is linked to this step in the database
9. ATP + UTP + L-glutamine + H2O => 2 H+ + ADP + phosphate + CTP + L-glutamate (EC 6.3.4.2)
   enzyme: CTP synthetase, encoded by p5.00_sc00050_p0039, p5.00_sc00126_p0018, p5.00_sc00009_p0086, p5.00_sc00018_p0107, p5.00_sc00001_p0290

Genes (25): p5.00_sc00017_p0251, p5.00_sc00018_p0160, p5.00_sc00018_p0161, p5.00_sc00020_p0059, p5.00_sc00042_p0058, p5.00_sc00059_p0077, p5.00_sc00310_p0002, p5.00_sc00103_p0080, p5.00_sc00017_p0097, p5.00_sc00315_p0001, p5.00_sc00032_p0066, p5.00_sc00122_p0007, p5.00_sc00012_p0012, p5.00_sc00012_p0120, p5.00_sc00013_p0125, p5.00_sc00013_p0126, p5.00_sc00026_p0029, p5.00_sc00508_p0009, p5.00_sc00100_p0044, p5.00_sc00100_p0045, p5.00_sc00050_p0039, p5.00_sc00126_p0018, p5.00_sc00009_p0086, p5.00_sc00018_p0107, p5.00_sc00001_p0290

This is the pathway superpathway of pyrimidine ribonucleotides de novo biosynthesis

Identifier: PWY0-162
Synonyms: pyrimidine biosynthesis
Pathway class: Pyrimidine Ribonucleotide De Novo Biosynthesis
Part of: superpathway of pyrimidine deoxyribonucleotides de novo biosynthesis
Sub-pathways: UTP and CTP de novo biosynthesis; UMP biosynthesis I
Linked pathways: L-glutamine -> L-glutamine biosynthesis I; L-aspartate -> L-aspartate biosynthesis; CTP -> UTP and CTP dephosphorylation I -> pyrimidine deoxyribonucleotides de novo biosynthesis I
Evidence in the reference record: computational

Summary (from the reference record of this pathway):
General Background Pyrimidine and purine nucleoside triphosphates are the activated precursors of DNA and RNA. The pyrimidine deoxyribonucleoside triphosphates dCTP and dTTP are incorporated into DNA while the ribonucleoside triphosphates CTP and UTP are incorporated into RNA. In addition, their diphosphates form activated derivatives of other molecules, such as UDP-α-D-glucose, CMP-3-deoxy-β-D-manno-octulosonate and dTDP-α-D-fucopyranose, for use in biosynthesis of polysaccharides, glycoproteins and phospholipids [PMID 9576794, 12369616, 16024685, 16669783]. In addition to de novo biosynthesis, salvage pathways reutilize exogenous free bases and nucleosides and some of the resulting pyrimidine nucleotides can enter the de novo biosynthesis pathways (see pyrimidine ribonucleosides salvage I, pyrimidine nucleobases salvage I and pyrimidine deoxyribonucleosides salvage). The de novo biosynthetic pathways consume relatively large amounts of high energy phosphate and reducing power, and thus organisms prefer to use salvage pathways when possible. However, the de novo biosynthetic pathways are necessary when exogenous precursors are limiting. In order to conserve resources, the de novo pathways are regulated both by allosteric enzymes and at the gene expression level. These essential, evolutionarily conserved biosynthetic and salvage pathways are found in both prokaryotes and eukaryotes. The pyrimidine nucleotide de novo biosynthetic pathway derives in part from the central metabolic precursors oxaloacetate and D-ribose 5-phosphate. L-aspartate, a precursor of pyrimidine ribonucleotides, is derived from oxaloacetate, which is generated in the TCA cycle. About This Pathway The de novo biosynthesis of UMP appears to be one of the most ancient biochemical pathways as it is evolutionary conserved in all species. The pathway converts hydrogencarbonate, L-glutamine, L-aspartate and 5-phospho-α-D-ribose 1-diphosphate (PRPP) to UMP (UMP), a pyrimidine nucleotide that can be subsequently converted to all other pyrimidine nucleotides. The enzyme UMP kinase catalyzes the phosphorylation of UMP to form UDP. The eukaryotic enzyme also catalyzes the phosphorylation of CMP to CDP, and was thus named UMP/CMP kinase [PMID 15604701]. The penultimate enzyme in this pathway, nucleoside diphosphate kinase (NDK), catalyzes a reaction in which the terminal phosphate of a nucleoside triphosphate is transferred to a nucleoside diphosphate - in this case, the transfer of a phosphate from the purine ATP to the pyrimidine UDP, forming UTP. The enzyme has a broad substrate specificity, and is involved in the biosynthesis of several nucleoside-triphosphates, including formation of CTP from CDP. Interconversion between thymidine and cytidine nucleotides is possible only at the level of nucleoside triphosphates, by the glutamine (or ammonia)-dependent enzyme CTP synthase.
